N(7)-methylguanine-tRNA biosynthesis in Neisseria canis

Class: tRNA modification. Proteins placed by automatic annotation (unreviewed entries).

Member: tRNA (guanine(46)-N(7))-methyltransferase (EC 2.1.1.33). Genes: trmB (NCTC10296_01586, A0A448D934)
  guanosine(46) in tRNA + S-adenosyl-L-methionine = N(7)-methylguanosine(46) in tRNA + S-adenosyl-L-homocysteine [RHEA:42708]
